L-arginine biosynthesis in Takifugu flavidus

Class: Amino-acid biosynthesis. Proteins placed by automatic annotation (unreviewed entries).

Sub-pathway: L-arginine from L-ornithine and carbamoyl phosphate
Step 2 of 3: argininosuccinate synthase (EC 6.3.4.5). Genes: D4764_20G0001650 (A0A5C6NG28)
  L-citrulline + L-aspartate + ATP = 2-(N(omega)-L-arginino)succinate + AMP + diphosphate + H(+) [RHEA:10932]
